D-ribose degradation in Extibacter muris

Class: Carbohydrate metabolism. Proteins placed by automatic annotation (unreviewed entries).

Sub-pathway: D-ribose 5-phosphate from beta-D-ribopyranose
Step 1 of 2: D-ribose pyranase (EC 5.4.99.62). Genes: rbsD (E1963_15660, A0A4R4FBJ4)
  beta-D-ribopyranose = beta-D-ribofuranose [RHEA:25432]
Step 2 of 2: ribokinase (EC 2.7.1.15). Genes: rbsK (E1963_15655, A0A4V2WS81)
  D-ribose + ATP = D-ribose 5-phosphate + ADP + H(+) [RHEA:13697]
